Organism: Kriegella aquimaris. Proteins placed by automatic annotation (unreviewed entries).

Sub-pathway: IMP from 5-formamido-1-(5-phospho-D-ribosyl)imidazole-4-carboxamide
Step 1 of 1: IMP cyclohydrolase (EC 3.5.4.10); phosphoribosylaminoimidazolecarboxamide formyltransferase (EC 2.1.2.3). Genes: purH (SAMN04488514_102515, A0A1G9MGQ9)
  IMP + H2O = 5-formamido-1-(5-phospho-D-ribosyl)imidazole-4-carboxamide [RHEA:18445]
  (6R)-10-formyltetrahydrofolate + 5-amino-1-(5-phospho-beta-D-ribosyl)imidazole-4-carboxamide = 5-formamido-1-(5-phospho-D-ribosyl)imidazole-4-carboxamide + (6S)-5,6,7,8-tetrahydrofolate [RHEA:22192]

Sub-pathway: N(1)-(5-phospho-D-ribosyl)glycinamide from 5-phospho-alpha-D-ribose 1-diphosphate
Step 2 of 2: phosphoribosylamine--glycine ligase (EC 6.3.4.13). Genes: purD (SAMN04488514_10553, A0A1G9QHY5)
  5-phospho-beta-D-ribosylamine + glycine + ATP = N(1)-(5-phospho-beta-D-ribosyl)glycinamide + ADP + phosphate + H(+) [RHEA:17453]

Sub-pathway: N(2)-formyl-N(1)-(5-phospho-D-ribosyl)glycinamide from N(1)-(5-phospho-D-ribosyl)glycinamide (10-formyl THF route)
Step 1 of 1: phosphoribosylglycinamide formyltransferase 1 (EC 2.1.2.2). Genes: purN (SAMN04488514_102155, A0A1G9LNT6)
  N(1)-(5-phospho-beta-D-ribosyl)glycinamide + (6R)-10-formyltetrahydrofolate = N(2)-formyl-N(1)-(5-phospho-beta-D-ribosyl)glycinamide + (6S)-5,6,7,8-tetrahydrofolate + H(+) [RHEA:15053]

Sub-pathway: 5-amino-1-(5-phospho-D-ribosyl)imidazole from N(2)-formyl-N(1)-(5-phospho-D-ribosyl)glycinamide
Step 1 of 2: phosphoribosylformylglycinamidine synthase (EC 6.3.5.3). Genes: purL (SAMN04488514_103269, A0A1G9NP64)
  N(2)-formyl-N(1)-(5-phospho-beta-D-ribosyl)glycinamide + L-glutamine + ATP + H2O = 2-formamido-N(1)-(5-O-phospho-beta-D-ribosyl)acetamidine + L-glutamate + ADP + phosphate + H(+) [RHEA:17129]

Sub-pathway: 5-amino-1-(5-phospho-D-ribosyl)imidazole-4-carboxylate from 5-amino-1-(5-phospho-D-ribosyl)imidazole (N5-CAIR route)
Step 1 of 2: 5-(carboxyamino)imidazole ribonucleotide synthase (EC 6.3.4.18). Genes: purK (SAMN04488514_11443, A0A1G9VSV9)
  5-amino-1-(5-phospho-beta-D-ribosyl)imidazole + hydrogencarbonate + ATP = 5-carboxyamino-1-(5-phospho-D-ribosyl)imidazole + ADP + phosphate + 2 H(+) [RHEA:19317]
Step 2 of 2: 5-(carboxyamino)imidazole ribonucleotide mutase (EC 5.4.99.18). Genes: purE (SAMN04488514_11442, A0A1G9VTK4)
  5-carboxyamino-1-(5-phospho-D-ribosyl)imidazole + H(+) = 5-amino-1-(5-phospho-D-ribosyl)imidazole-4-carboxylate [RHEA:13193]

Sub-pathway: 5-amino-1-(5-phospho-D-ribosyl)imidazole-4-carboxamide from 5-amino-1-(5-phospho-D-ribosyl)imidazole-4-carboxylate
Step 1 of 2: phosphoribosylaminoimidazolesuccinocarboxamide synthase (EC 6.3.2.6). Genes: purC (SAMN04488514_101614, A0A1G9JN42)
  5-amino-1-(5-phospho-D-ribosyl)imidazole-4-carboxylate + L-aspartate + ATP = (2S)-2-[5-amino-1-(5-phospho-beta-D-ribosyl)imidazole-4-carboxamido]succinate + ADP + phosphate + 2 H(+) [RHEA:22628]
Step 2 of 2: adenylosuccinate lyase (EC 4.3.2.2). Genes: SAMN04488514_101916 (A0A1G9KAL3)
  N(6)-(1,2-dicarboxyethyl)-AMP = fumarate + AMP [RHEA:16853]
  (2S)-2-[5-amino-1-(5-phospho-beta-D-ribosyl)imidazole-4-carboxamido]succinate = 5-amino-1-(5-phospho-beta-D-ribosyl)imidazole-4-carboxamide + fumarate [RHEA:23920]

Sub-pathway: formate from 10-formyl-5,6,7,8-tetrahydrofolate
Step 1 of 1: formyltetrahydrofolate deformylase (EC 3.5.1.10). Genes: purU (SAMN04488514_11822, A0A1G9XHX2)
  (6R)-10-formyltetrahydrofolate + H2O = (6S)-5,6,7,8-tetrahydrofolate + formate + H(+) [RHEA:19833]

Pathway: IMP biosynthesis via de novo pathway (purine metabolism) in Kriegella aquimaris.
